Organism: Lactobacillus pasteurii DSM 23907 = CRBIP 24.76. Proteins placed by automatic annotation (unreviewed entries).

Sub-pathway: FMN from riboflavin (ATP route)
Step 1 of 1: riboflavin kinase (EC 2.7.1.26); FAD synthase (EC 2.7.7.2). Genes: BN53_06260 (I7KLY8)
  riboflavin + ATP = FMN + ADP + H(+) [RHEA:14357]
  FMN + ATP + H(+) = FAD + diphosphate [RHEA:17237]

Pathway: FMN biosynthesis (cofactor biosynthesis) in Lactobacillus pasteurii DSM 23907 = CRBIP 24.76.
